Organism: Glycine max
Source: MapMan bin assignment (MapMan store resource 533)

Genes assigned to this bin (2):
- LOC100814237 (4-coumarate--CoA ligase-like 1)
- LOC100811418 (4-coumarate--CoA ligase-like 1)

MapMan bin: Cell wall organisation > sporopollenin > biosynthesis > acyl-CoA synthetase (ACS5)
Identifier: 21.8.1.3
Parent bin: Cell wall organisation > sporopollenin > biosynthesis
